A KEGG organism pathway
Organism: Breznakiella homolactica (Prokaryotes > Bacteria > Spirochaetota > Breznakiella)
The steps and any description are KEGG's general ones. This genome's genes are matched to them by orthology.

[Genes]
mutS (JFL75_14835): DNA mismatch repair protein MutS [K03555]
JFL75_16910: endonuclease MutS2 [K07456]
mutL (JFL75_15970): DNA mismatch repair endonuclease MutL [K03572]
JFL75_15225: UvrD-helicase domain-containing protein [K03657; EC 5.6.2.4]
JFL75_01995: ATP-dependent helicase [K03657; EC 5.6.2.4]
xseA (JFL75_15960): exodeoxyribonuclease VII large subunit [K03601; EC 3.1.11.6]
xseB (JFL75_15965): exodeoxyribonuclease VII small subunit [K03602; EC 3.1.11.6]
recJ (JFL75_19320): single-stranded-DNA-specific exonuclease RecJ [K07462; EC 3.1.-.-]
JFL75_14145: single-stranded DNA-binding protein [K03111]
JFL75_01125: single-stranded DNA-binding protein [K03111]
dnaE (JFL75_09225): DNA polymerase III subunit alpha [K02337; EC 2.7.7.7]
dnaN (JFL75_03620): DNA polymerase III subunit beta [K02338; EC 2.7.7.7]
dnaX (JFL75_02215): DNA polymerase III subunit gamma/tau [K02343; EC 2.7.7.7]
holA (JFL75_06240): DNA polymerase III subunit delta [K02340; EC 2.7.7.7]
JFL75_14995: DNA polymerase III [K02341; EC 2.7.7.7]
JFL75_16715: 3'-5' exonuclease [K02342; EC 2.7.7.7]
ligA (JFL75_14880): NAD-dependent DNA ligase LigA [K01972; EC 6.5.1.2]

Name of this pathway: Mismatch repair - Breznakiella homolactica
KEGG pathway bhc03430
Class: Genetic Information Processing > Replication and repair
